A KEGG organism pathway
Organism: Sulfuriroseicoccus oceanibius (Prokaryotes > Bacteria > Verrucomicrobiota > Sulfuriroseicoccus)
Derived from the reference map by orthology, which does not show that the pathway is active here.

## Reaction sequence 1
Step 1: L-Aspartate => 4-Phospho-L-aspartate. ATP + L-Aspartate <=> ADP + 4-Phospho-L-aspartate (R00480, EC 2.7.2.4). Catalysed by aspartate kinase: G3M56_010660.
Step 2: 4-Phospho-L-aspartate => L-Aspartate 4-semialdehyde. L-Aspartate 4-semialdehyde + Orthophosphate + NADP+ <=> 4-Phospho-L-aspartate + NADPH + H+ (R02291, EC 1.2.1.11). Catalysed by aspartate-semialdehyde dehydrogenase: G3M56_013145.
Step 3: L-Aspartate 4-semialdehyde <=> L-Homoserine. L-Homoserine + NAD+ <=> L-Aspartate 4-semialdehyde + NADH + H+ (R01773, EC 1.1.1.3). Catalysed by homoserine dehydrogenase: G3M56_010670. Alternatively: L-Homoserine + NADP+ <=> L-Aspartate 4-semialdehyde + NADPH + H+ (R01775, EC 1.1.1.3). Catalysed by homoserine dehydrogenase: G3M56_010670.
Step 4: L-Homoserine => O-Phospho-L-homoserine. ATP + L-Homoserine <=> ADP + O-Phospho-L-homoserine (R01771, EC 2.7.1.39). Catalysed by homoserine kinase: thrB (G3M56_005340).
Step 5: O-Phospho-L-homoserine => L-Threonine. O-Phospho-L-homoserine + H2O <=> L-Threonine + Orthophosphate (R01466, EC 4.2.3.1). Catalysed by threonine synthase: G3M56_010665.

## Reaction sequence 2
Step 1: Glycine + Lipoylprotein <=> [Protein]-S8-aminomethyldihydrolipoyllysine + CO2 (R03425, EC 1.4.4.2). Catalysed by glycine cleavage system P protein (glycine dehydrogenase): gcvP (G3M56_010685).
Step 2: [Protein]-S8-aminomethyldihydrolipoyllysine + Tetrahydrofolate <=> Dihydrolipoylprotein + 5,10-Methylenetetrahydrofolate + Ammonia (R04125, EC 2.1.2.10). Catalysed by glycine cleavage system T protein (aminomethyltransferase): gcvT (G3M56_010645).
Step 3: Dihydrolipoylprotein => Lipoylprotein. Dihydrolipoylprotein + NAD+ <=> Lipoylprotein + NADH + H+ (R03815, EC 1.8.1.4). Catalysed by dihydrolipoyl dehydrogenase: lpdA (G3M56_001875).
Step 4: From the substrate of step 2: Glycine + Tetrahydrofolate => Ammonia + 5,10-Methylenetetrahydrofolate. Glycine + Tetrahydrofolate + NAD+ <=> 5,10-Methylenetetrahydrofolate + Ammonia + CO2 + NADH + H+ (R01221, EC 1.4.1.27). Catalysed by glycine cleavage system P protein (glycine dehydrogenase): gcvP; dihydrolipoyl dehydrogenase: lpdA; glycine cleavage system T protein (aminomethyltransferase): gcvT; glycine cleavage system H protein: gcvH (G3M56_010640).

## Reaction sequence 3 (genes listed for only part of it)
Step 1: 3-Phospho-D-glycerate <=> 3-Phosphonooxypyruvate. 3-Phospho-D-glycerate + NAD+ <=> 3-Phosphonooxypyruvate + NADH + H+ (R01513, EC 1.1.1.95). Catalysed by D-3-phosphoglycerate dehydrogenase / 2-oxoglutarate reductase: G3M56_004475.
Step 2: 3-Phosphonooxypyruvate <=> O-Phospho-L-serine. Reaction R04173. No gene is listed for this step.
Step 3: O-Phospho-L-serine => L-Serine. O-Phospho-L-serine + H2O <=> L-Serine + Orthophosphate (R00582, EC 3.1.3.3). Catalysed by phosphoserine phosphatase: G3M56_004915.

## Further reactions
  Glycine <=> L-Serine. 5,10-Methylenetetrahydrofolate + Glycine + H2O <=> Tetrahydrofolate + L-Serine (R00945, EC 2.1.2.1). Catalysed by glycine hydroxymethyltransferase: rpiB (G3M56_007640).
  L-Serine => Pyruvate. L-Serine <=> Pyruvate + Ammonia (R00220, EC 4.3.1.17, 4.3.1.19). Catalysed by L-serine dehydratase: G3M56_005490; threonine dehydratase: G3M56_003840.
  Glycine <=> L-2-Amino-3-oxobutanoic acid. Acetyl-CoA + Glycine <=> CoA + L-2-Amino-3-oxobutanoic acid (R00371, EC 2.3.1.29). Catalysed by glycine C-acetyltransferase: kbl (G3M56_010305), G3M56_011685.
  L-Threonine => 2-Oxobutanoate. L-Threonine <=> 2-Oxobutanoate + Ammonia (R00996, EC 4.3.1.19). Catalysed by threonine dehydratase: G3M56_003840.
  L-Threonine => L-2-Amino-3-oxobutanoic acid. L-Threonine + NAD+ <=> L-2-Amino-3-oxobutanoic acid + NADH + H+ (R01465, EC 1.1.1.103). Catalysed by threonine 3-dehydrogenase: tdh (G3M56_010165).
  L-Serine => Phosphatidylserine. CDP-diacylglycerol + L-Serine <=> CMP + Phosphatidylserine (R01800, EC 2.7.8.8). Catalysed by CDP-diacylglycerol---serine O-phosphatidyltransferase: G3M56_011020.
  L-Serine => L-Tryptophan. L-Serine + Indoleglycerol phosphate <=> L-Tryptophan + D-Glyceraldehyde 3-phosphate + H2O (R02722, EC 4.2.1.20). Catalysed by tryptophan synthase alpha chain: G3M56_008245; tryptophan synthase beta chain: trpB (G3M56_001130), trpB (G3M56_002695).
  D-Glycerate <=> Hydroxypyruvate. D-Glycerate + NAD+ <=> Hydroxypyruvate + NADH + H+ (R01388, EC 1.1.1.29). Catalysed by glycerate dehydrogenase: G3M56_011180.
  2-Phospho-D-glycerate <=> 3-Phospho-D-glycerate (R01518, EC 5.4.2.12). Catalysed by 2,3-bisphosphoglycerate-independent phosphoglycerate mutase: G3M56_010605.

The pathway described above: Glycine, serine and threonine metabolism - Sulfuriroseicoccus oceanibius
KEGG pathway soa00260
Class: Metabolism > Amino acid metabolism

## Modules complete in this genome
  Threonine biosynthesis, aspartate => homoserine => threonine (M00018)
  Glycine cleavage system (M00621)
